Thiamine diphosphate biosynthesis in Beauveria brongniartii RCEF 3172

Class: Cofactor biosynthesis. Proteins placed by automatic annotation (unreviewed entries).

Sub-pathway: thiamine diphosphate from thiamine
Step 1 of 1: thiamine diphosphokinase (EC 2.7.6.2). Genes: BBO_01826 (A0A162MAA8)
  thiamine + ATP = thiamine diphosphate + AMP + H(+) [RHEA:11576]

Sub-pathway: thiamine phosphate from 4-amino-2-methyl-5-diphosphomethylpyrimidine and 4-methyl-5-(2-phosphoethyl)-thiazole
Step 1 of 1: thiamine phosphate synthase (EC 2.5.1.3); hydroxyethylthiazole kinase (EC 2.7.1.50). Genes: BBO_02414 (A0A167HP87)
  4-methyl-5-(2-phosphooxyethyl)-thiazole + 4-amino-2-methyl-5-(diphosphooxymethyl)pyrimidine + H(+) = thiamine phosphate + diphosphate [RHEA:22328]
  2-[(2R,5Z)-2-carboxy-4-methylthiazol-5(2H)-ylidene]ethyl phosphate + 4-amino-2-methyl-5-(diphosphooxymethyl)pyrimidine + 2 H(+) = thiamine phosphate + CO2 + diphosphate [RHEA:47844]
  2-(2-carboxy-4-methylthiazol-5-yl)ethyl phosphate + 4-amino-2-methyl-5-(diphosphooxymethyl)pyrimidine + 2 H(+) = thiamine phosphate + CO2 + diphosphate [RHEA:47848]
  5-(2-hydroxyethyl)-4-methylthiazole + ATP = 4-methyl-5-(2-phosphooxyethyl)-thiazole + ADP + H(+) [RHEA:24212]

Not placed at a step:
Member. Genes: BBO_08485 (A0A166XHW4)
  N(6)-(pyridoxal phosphate)-L-lysyl-[4-amino-5-hydroxymethyl-2-methylpyrimidine phosphate synthase] + L-histidyl-[4-amino-5-hydroxymethyl-2-methylpyrimidine phosphate synthase] + 2 Fe(3+) + 4 H2O = L-lysyl-[4-amino-5-hydroxymethyl-2-methylpyrimidine phosphate synthase] + (2S)-2-amino-5-hydroxy-4-oxopentanoyl-[4-amino-5-hydroxymethyl-2-methylpyrimidine phosphate synthase] + 4-amino-2-methyl-5-(phosphooxymethyl)pyrimidine + 3-oxopropanoate + 2 Fe(2+) + 2 H(+) [RHEA:65756]
